Organism: Tribolium castaneum. Proteins placed by automatic annotation (unreviewed entries).

Sub-pathway: serotonin from L-tryptophan
Step 1 of 2: tryptophan 5-monooxygenase (EC 1.14.16.4). Genes: AUGUSTUS-3.0.2_03915 (TcasGA2_TC003915, D6WHK1)
  (6R)-L-erythro-5,6,7,8-tetrahydrobiopterin + L-tryptophan + O2 = 5-hydroxy-L-tryptophan + (4aS,6R)-4a-hydroxy-L-erythro-5,6,7,8-tetrahydrobiopterin [RHEA:16709]

Pathway: serotonin biosynthesis (aromatic compound metabolism) in Tribolium castaneum.
